DTTP biosynthesis in Acidiluteibacter ferrifornacis

Class: Pyrimidine metabolism. Proteins placed by automatic annotation (unreviewed entries).

Member: thymidylate synthase (EC 2.1.1.45). Genes: thyA (GQN54_04295, A0A6N9NHK4)
  dUMP + (6R)-5,10-methylene-5,6,7,8-tetrahydrofolate = 7,8-dihydrofolate + dTMP [RHEA:12104]
